Organism: Sphingobacterium phlebotomi. Proteins placed by automatic annotation (unreviewed entries).

Sub-pathway: S-adenosyl-L-methionine from L-methionine
Step 1 of 1: methionine adenosyltransferase (EC 2.5.1.6). Genes: metK (FXV77_07370, A0A5D4HBT8)
  L-methionine + ATP + H2O = S-adenosyl-L-methionine + phosphate + diphosphate [RHEA:21080]

Pathway: S-adenosyl-L-methionine biosynthesis (amino-acid biosynthesis) in Sphingobacterium phlebotomi.
